Lipid metabolism > fatty acid synthesis > fatty acid desaturation and elongation > fatty acid elongation > fatty acid elongation complex > ECR enoyl-CoA reductase
Cyanidioschyzon merolae, MapMan bin assignment (Mercator4 X4, Ensembl Plants 39)

Identifier: 5.1.9.4.1.4
Parent bin: Lipid metabolism > fatty acid synthesis > fatty acid desaturation and elongation > fatty acid elongation > fatty acid elongation complex

Genes assigned to this bin (1):
- CYME_CMD146C (similar to 3-oxo-5-alpha-steroid 4-dehydrogenase)
